Upstream protein: Cpd
Organism: Mus musculus (translated from human by orthology)
Modification: phosphorylation
Evidence: text mining, prediction, high-throughput screens or automatic expansion of pathway diagrams; not curated as such by hand; the effect may be indirect
Protein name: Carboxypeptidase D

Proteins and sites reported downstream:
1. Met: Tyr1347 [REACH; PMID 18046719]